Riboflavin/FAD biosynthesis in Candidatus Roseilinea

Genome GCA_025998955.1 (Chloroflexota); 2 of 12 orthologous groups present.

- ArfB, 2-amino-5-formylamino-6-ribosylaminopyrimidin-4-one 5'-monophosphate deformylase (COG1402; EC 3.5.1.102): KatS3mg053_1004 (BCX03066.1, 273 aa), KatS3mg053_1183 (BCX03245.1, 162 aa), KatS3mg053_2004 (BCX04066.1, 262 aa), KatS3mg053_2754 (BCX04816.1, 269 aa)
  2-amino-5-formylamino-6-(5-phospho-D-ribosylamino)pyrimidin-4(3H)-one + H2O = 2,5-diamino-6-(1-D-ribosylamino)pyrimidin-4(3H)-one 5'-phosphate + formate + H(+)
- RibF1, FAD synthase (COG0196; EC 2.7.7.2): KatS3mg053_3267 (BCX05329.1, 250 aa)
  FMN + ATP + H(+) = FAD + diphosphate
Not found in this genome: ribA (COG0807), gch3 (COG2429), RibD1 (COG0117), RibD2 (COG1985), RibB (COG0108), RibE (COG0054), RibC (COG0307), RibCA (COG1731), RifK (COG1339), RibL (COG0615)
